A KEGG organism pathway
Organism: Kocuria rosea (Prokaryotes > Bacteria > Actinomycetota > Kocuria)
Projected from a reference pathway through KEGG orthologs, so not all of it need apply to this organism.

## Reactions
  L-Methionine => S-Adenosyl-L-methionine. Orthophosphate + Diphosphate + S-Adenosyl-L-methionine <=> ATP + L-Methionine + H2O (R00177, EC 2.5.1.6). Catalysed by S-adenosylmethionine synthetase: EQG70_09455.
  cis-beta-D-Glucosyl-2-hydroxycinnamate => cis-2-Hydroxycinnamate. cis-beta-D-Glucosyl-2-hydroxycinnamate + H2O <=> cis-2-Hydroxycinnamate + D-Glucose (R04998, EC 3.2.1.21). Catalysed by beta-glucosidase: EQG70_02455; beta-glucosidase: EQG70_14665.

The pathway described above: Biosynthesis of various plant secondary metabolites - Kocuria rosea
KEGG pathway krs00999
Class: Metabolism > Biosynthesis of other secondary metabolites
